Trichoderma brevicompactum IBT40841 (Tribre1)
=============================================

Carbohydrate-active enzymes of this genome, by CAZy family (JGI protein ids).
Taxonomy ID: 247546
Lineage: cellular organisms; Eukaryota; Opisthokonta; Fungi; Dikarya; Ascomycota; saccharomyceta; Pezizomycotina; leotiomyceta; sordariomyceta; Sordariomycetes; Hypocreomycetidae; Hypocreales; Hypocreaceae; Trichoderma
PMID: 29649280
Glycoside Hydrolases (GH) in 266 proteins; GlycosylTransferases (GT) in 99 proteins; Polysaccharide Lyases (PL) in 6 proteins; Carbohydrate Esterases (CE) in 12 proteins; Auxiliary Activitys (AA) in 36 proteins; Carbohydrate-Binding Modules (CBM) in 57 proteins

GH1
  125478
  115422
GH2
  115761
  116827
  116666
  117637
  123053
  122911
  118558
  116387
  124159
GH3
  118056
  124174
  117761
  121184
  117112
  125344
  118508
  124173
  120649
  116514
  125049
  123894
  121875
  120486
  120086
  119886
  118500
GH5
  119880
  122853
  118620
  118991
  122083
  115406
  124566
  122482
GH6
  120650
GH7+CBM1
  118239
  117480
GH10
  122580
GH11
  121245
  116475
GH12
  124221
  118969
  120153
GH13
  123394
  125480
  119216
  115496
GH13+GH133
  119421
GH15
  124514
GH15+CBM20
  123841
GH16
  118200
  116624
  120584
  124675
  123338
  117679
  121005
  116912
  124391
  121400
  122808
  121241
  123314
  122631
GH17
  122592
  121158
  119543
  121192
  118340
  119311
GH18
  116139
  120484
  119221
  124695
  117687
  116713
  120278
  122007
  117261
  122976
  119413
  124689
  117195
  119788
  115170
  122862
  119988
  121646
  115931
  118055
  120391
GH18+CBM1
  123824
  116878
GH18+CBM18
  118152
GH20
  117540
  123440
  116512
GH24
  120130
GH25
  115451
GH27
  123528
  124160
  115589
  116081
  116819
  116083
  122336
  116312
  118291
GH28
  116822
  119057
  121247
  124562
GH30
  118241
  120927
  122340
  120087
GH31
  117635
  121650
  125267
  116301
  119200
GH35
  124799
GH36
  122362
  116603
GH37
  121309
  124215
GH38
  119574
GH39
  121242
GH43
  122560
GH43+CBM66
  116749
GH43+CBM91
  119938
GH45
  125477
GH45+CBM1
  116231
GH47
  120990
  115960
  124520
  118564
  121492
  116155
  121042
  124960
GH49
  125275
GH54+CBM42
  120848
  115567
GH55
  117371
  117799
  123679
  119565
  120874
  122594
  120869
  122670
  118555
  120487
  120451
GH55+CBM50
  117194
GH62
  118472
GH63
  120693
GH64
  124674
  124106
  116062
GH65
  124551
GH65+CBMnc
  115110
GH67
  120740
GH71
  121688
  118725
  122164
  121794
GH71+CBM24+CBM24
  118054
  118470
  119749
GH71+CBM24+CBM24+CBM24+CBM50
  116484
GH72
  121526
  116328
  116207
GH72+CBM43
  119080
GH74+CBM1
  117104
GH75
  121180
  115536
  118156
  116527
  118859
GH76
  118193
  115448
  123353
  125340
  124410
  116745
  122075
  122626
  124577
GH78
  119523
GH79
  123984
  123252
  118213
GH81
  116348
GH81+CBM92
  115663
GH88
  116308
  117255
  116817
GH89
  115780
  115604
GH92
  123316
  125443
  123980
  116976
  120651
  125114
  121882
GH93
  117998
GH95
  122671
  116445
  119871
  115748
GH105
  120652
GH114
  123288
GH115
  116345
GH125
  115859
  117887
GH128
  123750
  117695
  122854
  120405
  123025
GH132
  120620
  118819
GH142+CBMnc
  120731
GH152
  121465
GH154
  121671
  116309
GH195
  119522
  118436
GHnc
  123016
  120840
  119751
  118485
  121687
  123334
  117256
  116123
  125089
  122788
  115690
  120729
  116674
  116196
  120712
  116832
  119459
GT1
  122205
  116957
  124633
  119698
  117367
  123666
  119251
  117532
  124903
GT2
  122452
  119482
  124011
  117395
  123051
  117619
  122439
  115243
  115756
  117299
  122438
  117931
  118743
GT3
  121375
  115784
GT4
  121731
  117811
  125119
  117285
  121346
GT8
  122787
  124845
  124125
  121385
GT15
  116763
  118913
  115889
  124713
GT17
  124582
GT20
  119668
  118373
  118453
  124033
GT21
  123220
GT22
  123906
  115729
  117011
GT24
  122104
GT31
  117884
  116563
  116691
GT32
  124293
  124135
  120424
  120444
  124848
GT32+GT32
  115912
GT33
  125242
GT34
  122840
  117678
GT35
  125256
GT39
  121488
  124891
  117030
GT41
  115795
GT48
  122105
GT50
  117725
GT57
  124869
  117168
GT58
  116755
GT59
  117053
GT62
  116111
  116194
  122457
GT64
  119687
  120445
GT66
  120683
GT69
  120838
  121487
  115186
  117787
GT71
  116588
GT76
  116160
GT90
  119691
  122915
  122044
  124234
  121231
  118126
  115492
GTnc
  122107
  115781
  115947
  120485
  124628
  116970
  117300
  116651
  123625
  121124
PL7
  121181
  117804
PL8
  121733
PL20
  123844
PL38
  116311
  122304
CE5
  120880
  121578
  124096
CE5+CBM1
  116504
CE9
  119887
  117762
CE15
  120928
CE16
  122081
  120862
AA1
  121122
  121012
  122302
  119794
  117281
  122097
  115816
  119245
AA2
  120062
AA3
  124658
  120886
  116250
  117347
  115884
  116577
  119022
  118527
  122789
  117993
  125033
  124940
  116877
  125135
  116528
  124725
AA5
  121934
AA6
  115483
AA9
  120680
  124874
AA9+CBM1
  119199
AA11
  118570
  123257
  122079
AA12
  124519
AA14
  123716
  118479
CBM1+GH5
  118214
  116959
CBM18+CE4
  123746
CBM18+CE4+CBM18
  117394
  116530
CBM18+GH16
  124440
CBM18+GH18
  122553
CBM21
  115274
CBM48+GH13
  122404
CBM50
  115623
  124649
CBM50+CBM18+GH18
  115983
CBM50+CBM50
  119030
CBM50+CBM50+CBM18+GH18
  119806
  122993
  124292
  124905
  115223
CBM50+CBM50+CBM18+GH18+CBM50
  124430
CBM50+CBM50+CBM50+CBM18+GH18
  120189
CBM50+GH18
  115725
CBMnc
  122655
  119841
  118087
  119240